Organism: Zea mays CML247
Source: MaizeGDB_E2P2_CML247 E2P2 pathway table (computationally predicted pathway/genome database)

Steps:
1. L-glutamine + 2-oxoglutarate + NADH + H+ => 2 L-glutamate + NAD+ (EC 1.4.1.14)
   enzyme: glutamate synthase (NADH), encoded by Zm00023ab072780, Zm00023ab103050, Zm00023ab160840, Zm00023ab184820, Zm00023ab231890, Zm00023ab287870, Zm00023ab303970, Zm00023ab312890, Zm00023ab312900, Zm00023ab342980, Zm00023ab371480

Genes (11): Zm00023ab072780, Zm00023ab103050, Zm00023ab160840, Zm00023ab184820, Zm00023ab231890, Zm00023ab287870, Zm00023ab303970, Zm00023ab312890, Zm00023ab312900, Zm00023ab342980, Zm00023ab371480

Pathway name: L-glutamate biosynthesis IV

Identifier: GLUGLNSYN-PWY
Synonyms: L-glutamate biosynthesis from L-glutamine
Pathway class: L-glutamate Biosynthesis
Part of: ammonia assimilation cycle I
Linked pathways: L-glutamine -> L-glutamine biosynthesis I
Evidence in the reference record: author statement, computational

Summary (from the reference record of this pathway):
Glutamate synthase (glutamine-oxoglutarate aminotransferase, GOGAT) is an important enzyme involved in ammonia (nitrogen) assimilation. Arabidopsis, like many other plants, has both NADH-dependent and Ferredoxin-dependent GOGAT (Fd-GOGAT). The ferredoxin-dependent GOGAT is the predominant form found in Arabidopsis (glutamate biosynthesis V).
